# C5-Branched dibasic acid metabolism - Sinorhizobium alkalisoli
KEGG pathway eak00660
Organism: Sinorhizobium alkalisoli (Prokaryotes > Bacteria > Alphaproteobacteria > Sinorhizobium)
Genes are placed on KEGG's reference pathway by orthology. The organism may not use every step.
Class: Metabolism > Carbohydrate metabolism

## Isoleucine biosynthesis, pyruvate => 2-oxobutanoate (module M00535, partly present)
(1) Pyruvate => (R)-2-Methylmalate. Reaction R07399. No gene is listed for this step.
(2) (R)-2-Methylmalate <=> 2-Methylmaleate. (R)-2-Methylmalate <=> 2-Methylmaleate + H2O (R03896, EC 4.2.1.35). Catalysed by 3-isopropylmalate/(R)-2-methylmalate dehydratase large subunit: EKH55_3041; 3-isopropylmalate/(R)-2-methylmalate dehydratase small subunit: EKH55_3071.
(3) 2-Methylmaleate <=> D-erythro-3-Methylmalate. 2-Methylmaleate + H2O <=> D-erythro-3-Methylmalate (R03898, EC 4.2.1.35). Catalysed by 3-isopropylmalate/(R)-2-methylmalate dehydratase large subunit: EKH55_3041; 3-isopropylmalate/(R)-2-methylmalate dehydratase small subunit: EKH55_3071.
(4) D-erythro-3-Methylmalate <=> 2-Oxobutanoate. 2-Oxobutanoate + CO2 + NADH + H+ <=> D-erythro-3-Methylmalate + NAD+ (R00994, EC 1.1.1.85). Catalysed by 3-isopropylmalate dehydrogenase: EKH55_3240.

## Further reactions
* Pyruvate => Parapyruvate. Parapyruvate <=> 2 Pyruvate (R00008, EC 4.1.3.17). Catalysed by 4-hydroxy-4-methyl-2-oxoglutarate aldolase: EKH55_4542, EKH55_5692.
* Pyruvate => (S)-2-Acetolactate. (S)-2-Acetolactate + CO2 <=> 2 Pyruvate (R00226, EC 2.2.1.6). Catalysed by acetolactate synthase I/II/III large subunit: EKH55_0175, EKH55_2113, EKH55_2206, EKH55_4714; acetolactate synthase I/III small subunit: EKH55_2112.
* Propanoyl-CoA + Glyoxylate <=> L-erythro-3-Methylmalyl-CoA (R00934, EC 4.1.3.24). Catalysed by malyl-CoA/(S)-citramalyl-CoA lyase: EKH55_4315.
* Itaconate <=> Itaconyl-CoA. ATP + Itaconate + CoA <=> ADP + Orthophosphate + Itaconyl-CoA (R02404, EC 6.2.1.5). Catalysed by succinyl-CoA synthetase alpha subunit: EKH55_3012; succinyl-CoA synthetase beta subunit: EKH55_3013.
* (3S)-Citramalyl-CoA <=> Pyruvate. (3S)-Citramalyl-CoA <=> Acetyl-CoA + Pyruvate (R00237, EC 4.1.3.25). Catalysed by malyl-CoA/(S)-citramalyl-CoA lyase: EKH55_4315.
